CTP biosynthesis via de novo pathway in Devosia equisanguinis

Class: Pyrimidine metabolism. Proteins placed by automatic annotation (unreviewed entries).

Sub-pathway: UDP from UMP (UMPK route)
Step 1 of 1: UMP kinase (EC 2.7.4.22). Genes: pyrH (DEVEQU_03483, A0A3S4CEK7)
  UMP + ATP = UDP + ADP [RHEA:24400]

Sub-pathway: CTP from UDP
Step 2 of 2: CTP synthase (glutamine hydrolyzing) (EC 6.3.4.2). Genes: pyrG (DEVEQU_03658, A0A447IG82)
  UTP + L-glutamine + ATP + H2O = CTP + L-glutamate + ADP + phosphate + 2 H(+) [RHEA:26426]
  UTP + NH4(+) + ATP = CTP + ADP + phosphate + 2 H(+) [RHEA:16597]
  L-glutamine + H2O = L-glutamate + NH4(+) [RHEA:15889]
